Adenosylcobalamin biosynthesis in Epilithonimonas mollis

Class: Cofactor biosynthesis. Proteins placed by automatic annotation (unreviewed entries).

Sub-pathway: adenosylcobalamin from cob(II)yrinate a,c-diamide
Step 2 of 7: corrinoid adenosyltransferase (EC 2.5.1.17). Genes: SAMN05444371_1068 (A0A1M6PFM6)
  2 cob(II)alamin + reduced [electron-transfer flavoprotein] + 2 ATP = 2 adenosylcob(III)alamin + 2 triphosphate + oxidized [electron-transfer flavoprotein] + 3 H(+) [RHEA:28671]
  2 cob(II)yrinate a,c diamide + reduced [electron-transfer flavoprotein] + 2 ATP = 2 adenosylcob(III)yrinate a,c-diamide + 2 triphosphate + oxidized [electron-transfer flavoprotein] + 3 H(+) [RHEA:11528]
